A KEGG organism pathway
Organism: Kluyvera genomosp. 3 (Prokaryotes > Bacteria > Enterobacteria > Kluyvera)
Genes are placed on KEGG's reference pathway by orthology. The organism may not use every step.
Only part of this genome's gene assignments is listed here.

[Reaction sequence 1]
(1) Acetyl-CoA <=> Acetyl phosphate. Acetyl-CoA + Orthophosphate <=> CoA + Acetyl phosphate (R00230, EC 2.3.1.8). Catalysed by phosphate acetyltransferase: pta (GY169_07140); putative phosphotransacetylase: GY169_15085.
(2) Acetyl phosphate <=> Acetate. ATP + Acetate <=> ADP + Acetyl phosphate (R00315, EC 2.7.2.1). Catalysed by acetate kinase: ackA (GY169_07145).

[Reaction sequence 2 (genes listed for only part of it)]
(1) Acetyl-CoA => Pyruvate. 2 Reduced ferredoxin + Acetyl-CoA + CO2 + 2 H+ <=> 2 Oxidized ferredoxin + Pyruvate + CoA (R01196, EC 1.2.7.1). Catalysed by pyruvate-ferredoxin/flavodoxin oxidoreductase: nifJ (GY169_12940). Alternatively: Pyruvate + CoA + Oxidized flavodoxin <=> Acetyl-CoA + CO2 + Reduced flavodoxin (R10866, EC 1.2.8.1). Catalysed by pyruvate-ferredoxin/flavodoxin oxidoreductase: nifJ.
(2) Pyruvate => Phosphoenolpyruvate. ATP + Pyruvate + H2O <=> AMP + Phosphoenolpyruvate + Orthophosphate (R00199, EC 2.7.9.2). Catalysed by pyruvate, water dikinase: ppsA (GY169_10805).
(3) Phosphoenolpyruvate => Oxaloacetate. Orthophosphate + Oxaloacetate <=> H2O + Phosphoenolpyruvate + CO2 (R00345, EC 4.1.1.31). Catalysed by phosphoenolpyruvate carboxylase: ppc (GY169_22860).
(4) Oxaloacetate => (S)-Malate. (S)-Malate + NAD+ <=> Oxaloacetate + NADH + H+ (R00342, EC 1.1.1.37). Catalysed by malate dehydrogenase: mdh (GY169_02855).
(5) (S)-Malate <=> Fumarate. (S)-Malate <=> Fumarate + H2O (R01082, EC 4.2.1.2). Catalysed by fumarate hydratase D: fumD (GY169_13015); fumarate hydratase, class I: GY169_08805, GY169_12390; fumarate hydratase, class II: fumC (GY169_12385).
(6) Fumarate <=> Succinate. Quinone + Succinate <=> Hydroquinone + Fumarate (R02164, EC 1.3.5.1). Catalysed by succinate dehydrogenase flavoprotein subunit: sdhA (GY169_16750); succinate dehydrogenase iron-sulfur subunit: sdhB (GY169_16745); succinate dehydrogenase cytochrome b subunit: sdhC (GY169_16760); succinate dehydrogenase membrane anchor subunit: sdhD (GY169_16755); succinate dehydrogenase flavoprotein subunit: frdA (GY169_21445); succinate dehydrogenase iron-sulfur subunit: GY169_21450; succinate dehydrogenase subunit C: frdC (GY169_21455); succinate dehydrogenase subunit D: frdD (GY169_21460). Alternatively: Succinate + NAD+ <=> Fumarate + NADH + H+ (R00402, EC 1.3.1.6). Catalysed by fumarate reductase (NADH): GY169_08815.
(7) Succinate => Succinyl-CoA. ATP + Succinate + CoA <=> ADP + Orthophosphate + Succinyl-CoA (R00405, EC 6.2.1.5). Catalysed by succinyl-CoA synthetase alpha subunit: sucD (GY169_16725); succinyl-CoA synthetase beta subunit: sucC (GY169_16730).
(8) Succinyl-CoA => 2-Oxoglutarate. Reaction R01197.
(9) 2-Oxoglutarate => Isocitrate. Isocitrate + NADP+ <=> 2-Oxoglutarate + CO2 + NADPH + H+ (R00267, EC 1.1.1.42). Catalysed by isocitrate dehydrogenase: icd (GY169_14370).
(10) Isocitrate => cis-Aconitate. Isocitrate <=> cis-Aconitate + H2O (R01900, EC 4.2.1.3). Catalysed by aconitate hydratase 2 / 2-methylisocitrate dehydratase: acnB (GY169_19405); aconitate hydratase A / 2-methylisocitrate dehydratase: acnA (GY169_13475).
(11) cis-Aconitate => Citrate. Citrate <=> cis-Aconitate + H2O (R01325, EC 4.2.1.3). Catalysed by aconitate hydratase 2 / 2-methylisocitrate dehydratase: acnB; aconitate hydratase A / 2-methylisocitrate dehydratase: acnA.
(12) Citrate => (3S)-Citryl-CoA. Reaction R01322.
(13) (3S)-Citryl-CoA => Oxaloacetate + Acetyl-CoA. Reaction R00354.

[Further reactions]
  Acetyl-CoA => Malonyl-CoA. ATP + Acetyl-CoA + HCO3- <=> ADP + Orthophosphate + Malonyl-CoA (R00742, EC 6.4.1.2). Catalysed by acetyl-CoA carboxylase, biotin carboxylase subunit: accC (GY169_02730); acetyl-CoA carboxylase carboxyl transferase subunit alpha: accA (GY169_19065); acetyl-CoA carboxylase carboxyl transferase subunit beta: accD (GY169_07005); acetyl-CoA carboxylase biotin carboxyl carrier protein: accB (GY169_02735).
  Acetoacetyl-CoA => Acetyl-CoA. 2 Acetyl-CoA <=> CoA + Acetoacetyl-CoA (R00238, EC 2.3.1.9). Catalysed by acetyl-CoA C-acetyltransferase: GY169_04555.
  CO2 => Formate. CO2 + Hydrogen <=> Formate (R12754, EC 1.17.98.5). Catalysed by formate dehydrogenase (hydrogenase) / hydrogen-dependent carbon dioxide reductase: fdhF (GY169_05220), fdhF (GY169_11490), fdhF (GY169_21755).
  10-Formyltetrahydrofolate => 5,10-Methenyltetrahydrofolate. 5,10-Methenyltetrahydrofolate + H2O <=> 10-Formyltetrahydrofolate + H+ (R01655, EC 3.5.4.9). Catalysed by methylenetetrahydrofolate dehydrogenase (NADP+) / methenyltetrahydrofolate cyclohydrolase: folD (GY169_17425).
  5,10-Methenyltetrahydrofolate => 5,10-Methylenetetrahydrofolate. 5,10-Methylenetetrahydrofolate + NADP+ <=> 5,10-Methenyltetrahydrofolate + NADPH (R01220, EC 1.5.1.5). Catalysed by methylenetetrahydrofolate dehydrogenase (NADP+) / methenyltetrahydrofolate cyclohydrolase: folD.
  5,10-Methylenetetrahydrofolate => 5-Methyltetrahydrofolate. 5-Methyltetrahydrofolate + NAD+ <=> 5,10-Methylenetetrahydrofolate + NADH + H+ (R07168, EC 1.5.1.54). Catalysed by methylenetetrahydrofolate reductase (NADH): metF (GY169_22910).
  Acetate => Acetyl-CoA. ATP + Acetate + CoA <=> AMP + Diphosphate + Acetyl-CoA (R00235, EC 6.2.1.1). Catalysed by acetyl-CoA synthetase: acs (GY169_21770).

The pathway described above: Carbon fixation pathways in prokaryotes - Kluyvera genomosp. 3
KEGG pathway kgn00720
Class: Metabolism > Energy metabolism

[Modules complete in this genome]
  Phosphate acetyltransferase-acetate kinase pathway, acetyl-CoA => acetate (M00579)
